Organism: Homo sapiens

Components:
- PLOD3 (Multifunctional procollagen lysine hydroxylase and glycosyltransferase LH3, UniProt O60568)
- COL4A2 (Collagen alpha-2(IV) chain, UniProt P08572)
- COL9A3 (Collagen alpha-3(IX) chain, UniProt Q14050)
- COL9A2 (Collagen alpha-2(IX) chain, UniProt Q14055)
- COL13A1 (Collagen alpha-1(XIII) chain, UniProt Q5TAT6)
- COLGALT2 (Procollagen galactosyltransferase 2, UniProt Q8IYK4)
- COL21A1 (Collagen alpha-1(XXI) chain, UniProt Q96P44)
- DOK1 (Docking protein 1, UniProt Q99704)
- VPS33B (Vacuolar protein sorting-associated protein 33B, UniProt Q9H267)
- VIPAS39 (Spermatogenesis-defective protein 39 homolog, UniProt Q9H9C1)

hu.MAP: huMAP3_10003.1
Evidence: machine learning method evidence used in automatic assertion (ECO:0008004)

Complex: Predicted complex COL13A1-COL21A1-COL4A2-COL9A2 and others
Complex Portal accession: CPX-17970